DTTP biosynthesis in Alishewanella agri BL06

Class: Pyrimidine metabolism. Proteins placed by automatic annotation (unreviewed entries).

Member: thymidylate synthase (EC 2.1.1.45). Genes: thyA (AGRI_00125, I9DVP9)
  dUMP + (6R)-5,10-methylene-5,6,7,8-tetrahydrofolate = 7,8-dihydrofolate + dTMP [RHEA:12104]
